Pathway: Ascorbate and aldarate metabolism - Enterobacter dykesii
KEGG pathway edy00053
Organism: Enterobacter dykesii (Prokaryotes > Bacteria > Enterobacteria > Enterobacter)
Genes are placed on KEGG's reference pathway by orthology. The organism may not use every step.
Class: Metabolism > Carbohydrate metabolism

UDP-GlcA/GalA biosynthesis, UDP-Glc => UDP-GlcA => UDP-GalA (module M00999, complete in this genome):
Step 1: UDP-glucose => UDP-glucuronate. UDP-glucose + H2O + 2 NAD+ <=> UDP-glucuronate + 2 NADH + 2 H+ (R00286, EC 1.1.1.22). Catalysed by UDPglucose 6-dehydrogenase: ugd (F0320_14045).
Step 2: UDP-glucuronate <=> UDP-D-galacturonate (R01385, EC 5.1.3.6). Catalysed by UDP-glucuronate 4-epimerase: F0320_14040.

Further reactions:
- Ascorbate => L-Ascorbate 6-phosphate. Protein N(pi)-phospho-L-histidine + Ascorbate <=> Protein histidine + L-Ascorbate 6-phosphate (R07671, EC 2.7.1.194). Catalysed by ascorbate PTS system EIIA or EIIAB component: F0320_15100; ascorbate PTS system EIIB component: F0320_15095; ascorbate PTS system EIIC component: F0320_15090.
- L-Ribulose 5-phosphate <=> D-Xylulose 5-phosphate (R05850, EC 5.1.3.4). Catalysed by L-ribulose-5-phosphate 4-epimerase: araD (F0320_03155).
- D-Glucuronolactone <=> D-Glucarate. D-Glucuronolactone + NAD+ + 2 H2O <=> D-Glucarate + NADH + H+ (R02957, EC 1.2.1.3). Catalysed by aldehyde dehydrogenase (NAD+): F0320_02560.
- D-Glucarate <=> 5-Dehydro-4-deoxy-D-glucarate. D-Glucarate <=> 5-Dehydro-4-deoxy-D-glucarate + H2O (R02752, EC 4.2.1.40). Catalysed by glucarate dehydratase: gudD (F0320_17320).
- 2,5-Dioxopentanoate <=> 2-Oxoglutarate. 2,5-Dioxopentanoate + NADP+ + H2O <=> 2-Oxoglutarate + NADPH + H+ (R00264, EC 1.2.1.3). Catalysed by aldehyde dehydrogenase (NAD+): F0320_02560.
- 5-Dehydro-4-deoxy-D-glucarate <=> 2-Hydroxy-3-oxopropanoate + Pyruvate. 5-Dehydro-4-deoxy-D-glucarate <=> Pyruvate + 2-Hydroxy-3-oxopropanoate (R02754, EC 4.1.2.20). Catalysed by 2-dehydro-3-deoxyglucarate aldolase: garL (F0320_18830).
- 2-Hydroxy-3-oxopropanoate + Pyruvate <=> 2-Dehydro-3-deoxy-D-glucarate (R03277, EC 4.1.2.20). Catalysed by 2-dehydro-3-deoxyglucarate aldolase: garL.
- D-Glucarate <=> 2-Dehydro-3-deoxy-D-glucarate. D-Glucarate <=> 2-Dehydro-3-deoxy-D-glucarate + H2O (R08056, EC 4.2.1.40). Catalysed by glucarate dehydratase: gudD.
- L-Arabinono-1,4-lactone <=> L-Arabinonate. L-Arabinono-1,4-lactone + H2O <=> L-Arabinonate (R02526, EC 3.1.1.15). Catalysed by L-arabinonolactonase: F0320_09335.
- D-Galactarate <=> 5-Dehydro-4-deoxy-D-glucarate. D-Galactarate <=> 5-Dehydro-4-deoxy-D-glucarate + H2O (R05608, EC 4.2.1.42). Catalysed by galactarate dehydratase: garD (F0320_18835).

Modules complete in this genome:
- UDP-GlcA/GalA biosynthesis, UDP-Glc => UDP-GlcA => UDP-GalA (M00999)
